A KEGG organism pathway
Organism: Corynebacterium yudongzhengii (Prokaryotes > Bacteria > Actinomycetota > Corynebacterium)
The steps and any description are KEGG's general ones. This genome's genes are matched to them by orthology.
Only part of this genome's gene assignments is listed here.

[Genes]
* C3B44_02515: sulfurtransferase [K01011; EC 2.8.1.1, 2.8.1.2]
* thiS (C3B44_04270): sulfur carrier protein [K03154]
* moaC (C3B44_06875): cyclic pyranopterin monophosphate synthase [K03637; EC 4.6.1.17]
* C3B44_06865: GTP 3',8-cyclase MoaA [K03639; EC 4.1.99.22]

The pathway described above: Sulfur relay system - Corynebacterium yudongzhengii
KEGG pathway cyz04122
Class: Genetic Information Processing > Folding, sorting and degradation

Ubiquitin and ubiquitin-like proteins (Ubls) are signalling messengers that control many cellular functions, such as cell proliferation, apoptosis, and DNA repair. It is suggested that Ub-protein modification evolved from prokaryotic sulfurtransfer systems. Molybdenum cofactor (Moco) and thiamin are sulfur-containing cofactors whose biosynthesis includes a key sulfur transfer step that uses unique sulfur carrier proteins, MoaD and ThiS. Ubiquitin, MoaD, and ThiS are all structurally related proteins whose C-termini are activated through adenylation by homologous E1-like enzymes. s2T biosynthesis may share similar chemistry with Moco and thiamin synthesis. In Saccharomyces cerevisiae, Urm1 and Uba4 function as part of a ubl protein conjugation system, though they have sequence homology to bacterial sulfur-transfer enzymes and the ability to function in sulfur transfer.
